Pathway: Biosynthesis of various plant secondary metabolites - Pedobacter mucosus
KEGG pathway pmuo00999
Organism: Pedobacter mucosus (Prokaryotes > Bacteria > Bacteroidota > Pedobacter)
Projected from a reference pathway through KEGG orthologs, so not all of it need apply to this organism.
Class: Metabolism > Biosynthesis of other secondary metabolites

## Reactions
* L-Methionine => S-Adenosyl-L-methionine. Orthophosphate + Diphosphate + S-Adenosyl-L-methionine <=> ATP + L-Methionine + H2O (R00177, EC 2.5.1.6). Catalysed by S-adenosylmethionine synthetase: metK (LOK61_16580).
* cis-beta-D-Glucosyl-2-hydroxycinnamate => cis-2-Hydroxycinnamate. cis-beta-D-Glucosyl-2-hydroxycinnamate + H2O <=> cis-2-Hydroxycinnamate + D-Glucose (R04998, EC 3.2.1.21). Catalysed by beta-glucosidase: bglX (LOK61_12365), LOK61_14495, LOK61_19735; beta-glucosidase: LOK61_13690.
